Photosynthesis > photorespiration > glycerate:glycolate transporter
Saccharum spontaneum, MapMan bin assignment (PLAZA 5.0)

Identifier: 1.3.8
Parent bin: Photosynthesis > photorespiration

Genes assigned to this bin (4):
Sspon.01G0015410-1A, Sspon.01G0015410-1P, Sspon.01G0015410-2B, Sspon.01G0015410-3D
